L-tyrosine biosynthesis III in Laminaria digitata
Subsystem of phaeogem Laminaria digitata MALE, a genome-scale metabolic model of Laminaria digitata. It holds 4 reactions and 11 genes.

1. Chorismate pyruvatemutase
   chorismate <-> prephenate  (cytosol)
   Genes: (L_digitata_M_contig118128_1_1 and L_digitata_M_contig130641_1_1) or (L_digitata_M_contig39655_1_1) or (L_digitata_M_contig151315_1_1) or (L_digitata_M_contig145620_2_1)

2. L-Aspartate:2-oxoglutarate aminotransferase
   oxaloacetate + L-arogenate <-> prephenate + L-aspartate  (cytosol)
   Genes: (L_digitata_M_contig54879_1_1 and L_digitata_M_contig39728_1_1 and L_digitata_M_contig87295_1_1) or (L_digitata_M_contig39728_1_1 and L_digitata_M_contig87295_1_1) or (L_digitata_M_contig58203_2_1)

3. L-arogenate:2-oxoglutarate aminotransferase
   L-arogenate + 2-oxoglutarate <-> L-glutamate + prephenate  (cytosol)
   Genes: (L_digitata_M_contig58203_2_1) or (L_digitata_M_contig39728_1_1 and L_digitata_M_contig87295_1_1) or (L_digitata_M_contig54879_1_1 and L_digitata_M_contig39728_1_1 and L_digitata_M_contig87295_1_1)

4. L-arogenate:NAD+ oxidoreductase
   L-arogenate + NAD+ -> L-tyrosine + CO2 + NADH  (cytosol)
   Genes: (predicted_D_mesarthrocarpus_Contig28304_1_1_vs_L-digitata_M_contig29033) or (predicted_C_australica_Contig_10226_1_1_vs_L-digitata_M_contig29033)

Genes: L_digitata_M_contig118128_1_1, L_digitata_M_contig130641_1_1, L_digitata_M_contig39655_1_1, L_digitata_M_contig151315_1_1, L_digitata_M_contig145620_2_1, predicted_D_mesarthrocarpus_Contig28304_1_1_vs_L-digitata_M_contig29033, predicted_C_australica_Contig_10226_1_1_vs_L-digitata_M_contig29033, L_digitata_M_contig54879_1_1, L_digitata_M_contig39728_1_1, L_digitata_M_contig87295_1_1, L_digitata_M_contig58203_2_1